AGORA2 Catenibacterium mitsuokai ERR2221198: Glycolysis/gluconeogenesis
Organism: Catenibacterium mitsuokai ERR2221198
29 reactions and 47 genes.

reaction | equation | compartment | EC | gene rule | PMID
6PHBG: 6-phospho-beta-glucosidase | H2O + Salicin 6-phosphate => 2-(Hydroxymethyl)phenol + D-Glucose 6-phosphate | cytosol | 3.2.1.86 | ERR2221198.contigs.RAST.CDS.726 or ERR2221198.contigs.RAST.CDS.891 or ERR2221198.contigs.RAST.CDS.183 or ERR2221198.contigs.RAST.CDS.181 or ERR2221198.contigs.RAST.CDS.767 or ERR2221198.contigs.RAST.CDS.228 or ERR2221198.contigs.RAST.CDS.1517 or ERR2221198.contigs.RAST.CDS.828 or ERR2221198.contigs.RAST.CDS.182 or ERR2221198.contigs.RAST.CDS.992 or ERR2221198.contigs.RAST.CDS.467 or ERR2221198.contigs.RAST.CDS.1543 or ERR2221198.contigs.RAST.CDS.1868 or ERR2221198.contigs.RAST.CDS.148 or ERR2221198.contigs.RAST.CDS.521 or ERR2221198.contigs.RAST.CDS.994 or ERR2221198.contigs.RAST.CDS.1738 or ERR2221198.contigs.RAST.CDS.2105 or ERR2221198.contigs.RAST.CDS.342 or ERR2221198.contigs.RAST.CDS.963 or ERR2221198.contigs.RAST.CDS.1589 or ERR2221198.contigs.RAST.CDS.2004 | -
PGI: Glucose-6-Phosphate Isomerase | D-Glucose 6-phosphate <=> D-Fructose 6-phosphate | cytosol | 5.3.1.9 | - | -
PFK: Phosphofructokinase | ATP + D-Fructose 6-phosphate => ADP + D-Fructose 1,6-bisphosphate + H+ | cytosol | 2.7.1.11 | ERR2221198.contigs.RAST.CDS.2458 or ERR2221198.contigs.RAST.CDS.2155 or ERR2221198.contigs.RAST.CDS.799 or ERR2221198.contigs.RAST.CDS.302 | -
FBA: Fructose-Bisphosphate Aldolase | D-Fructose 1,6-bisphosphate <=> Dihydroxyacetone phosphate + Glyceraldehyde 3-phosphate | cytosol | 4.1.2.13 | ERR2221198.contigs.RAST.CDS.1942 | -
TPI: Triose-Phosphate Isomerase | Dihydroxyacetone phosphate <=> Glyceraldehyde 3-phosphate | cytosol | 5.3.1.1 | ERR2221198.contigs.RAST.CDS.1345 | -
GAPD: Glyceraldehyde-3-Phosphate Dehydrogenase | Glyceraldehyde 3-phosphate + NAD+ + phosphate <=> 3-Phospho-D-glyceroyl phosphate + H+ + NADH | cytosol | 1.2.1.12, 1.2.1.59 | ERR2221198.contigs.RAST.CDS.689 | -
ACYP: Acylphosphatase | 3-Phospho-D-glyceroyl phosphate + H2O => 3-Phospho-D-glycerate + H+ + phosphate | cytosol | 3.6.1.7 | ERR2221198.contigs.RAST.CDS.2428 | -
PGK: Phosphoglycerate Kinase | 3-Phospho-D-glycerate + ATP <=> 3-Phospho-D-glyceroyl phosphate + ADP | cytosol | 2.7.2.3 | ERR2221198.contigs.RAST.CDS.1344 | -
PGM: Phosphoglycerate Mutase | D-Glycerate 2-phosphate <=> 3-Phospho-D-glycerate | cytosol | 5.4.2.1, 5.4.2.11, 5.4.2.12 | ERR2221198.contigs.RAST.CDS.1767 or ERR2221198.contigs.RAST.CDS.478 | -
PGMT: Phosphoglucomutase | D-Glucose 1-phosphate <=> D-Glucose 6-phosphate | cytosol | 5.4.2.2, 5.4.2.5, 5.4.2.8 | - | -
6PHBG2: Salicin 6 phosphate glucohydrolase | H2O + Salicin 6-phosphate => 2-(Hydroxymethyl)phenol + beta-D-glucose 6-phosphate | cytosol | 3.2.1.86 | ERR2221198.contigs.RAST.CDS.467 or ERR2221198.contigs.RAST.CDS.992 or ERR2221198.contigs.RAST.CDS.1543 or ERR2221198.contigs.RAST.CDS.828 or ERR2221198.contigs.RAST.CDS.1517 or ERR2221198.contigs.RAST.CDS.182 or ERR2221198.contigs.RAST.CDS.228 or ERR2221198.contigs.RAST.CDS.891 or ERR2221198.contigs.RAST.CDS.183 or ERR2221198.contigs.RAST.CDS.726 or ERR2221198.contigs.RAST.CDS.767 or ERR2221198.contigs.RAST.CDS.181 or ERR2221198.contigs.RAST.CDS.2004 or ERR2221198.contigs.RAST.CDS.963 or ERR2221198.contigs.RAST.CDS.2105 or ERR2221198.contigs.RAST.CDS.342 or ERR2221198.contigs.RAST.CDS.1738 or ERR2221198.contigs.RAST.CDS.1589 or ERR2221198.contigs.RAST.CDS.521 or ERR2221198.contigs.RAST.CDS.994 or ERR2221198.contigs.RAST.CDS.1868 or ERR2221198.contigs.RAST.CDS.148 | -
PGMT2: phosphoglucomutase | beta D-Glucose 1-phosphate <=> beta-D-glucose 6-phosphate | cytosol | 5.4.2.2 | ERR2221198.contigs.RAST.CDS.9 | -
AB6PGH: Arbutin 6-phosphate glucohydrolase | Arbutin 6-phosphate + H2O => D-Glucose 6-phosphate + Hydroquinone | cytosol | 3.2.1.86 | ERR2221198.contigs.RAST.CDS.148 or ERR2221198.contigs.RAST.CDS.1868 or ERR2221198.contigs.RAST.CDS.994 or ERR2221198.contigs.RAST.CDS.521 or ERR2221198.contigs.RAST.CDS.1589 or ERR2221198.contigs.RAST.CDS.1738 or ERR2221198.contigs.RAST.CDS.2105 or ERR2221198.contigs.RAST.CDS.963 or ERR2221198.contigs.RAST.CDS.342 or ERR2221198.contigs.RAST.CDS.2004 or ERR2221198.contigs.RAST.CDS.181 or ERR2221198.contigs.RAST.CDS.767 or ERR2221198.contigs.RAST.CDS.726 or ERR2221198.contigs.RAST.CDS.183 or ERR2221198.contigs.RAST.CDS.891 or ERR2221198.contigs.RAST.CDS.228 or ERR2221198.contigs.RAST.CDS.182 or ERR2221198.contigs.RAST.CDS.1517 or ERR2221198.contigs.RAST.CDS.828 or ERR2221198.contigs.RAST.CDS.1543 or ERR2221198.contigs.RAST.CDS.992 or ERR2221198.contigs.RAST.CDS.467 | -
AB6PGH2: Arbutin 6-phosphate glucohydrolase | Arbutin 6-phosphate + H2O => beta-D-glucose 6-phosphate + Hydroquinone | cytosol | 3.2.1.86 | ERR2221198.contigs.RAST.CDS.1543 or ERR2221198.contigs.RAST.CDS.992 or ERR2221198.contigs.RAST.CDS.467 or ERR2221198.contigs.RAST.CDS.182 or ERR2221198.contigs.RAST.CDS.828 or ERR2221198.contigs.RAST.CDS.1517 or ERR2221198.contigs.RAST.CDS.228 or ERR2221198.contigs.RAST.CDS.767 or ERR2221198.contigs.RAST.CDS.181 or ERR2221198.contigs.RAST.CDS.183 or ERR2221198.contigs.RAST.CDS.891 or ERR2221198.contigs.RAST.CDS.726 or ERR2221198.contigs.RAST.CDS.2004 or ERR2221198.contigs.RAST.CDS.1589 or ERR2221198.contigs.RAST.CDS.963 or ERR2221198.contigs.RAST.CDS.2105 or ERR2221198.contigs.RAST.CDS.342 or ERR2221198.contigs.RAST.CDS.1738 or ERR2221198.contigs.RAST.CDS.994 or ERR2221198.contigs.RAST.CDS.521 or ERR2221198.contigs.RAST.CDS.148 or ERR2221198.contigs.RAST.CDS.1868 | -
ALCD2x: alcohol dehydrogenase (ethanol) | Ethanol + NAD+ <=> Acetaldehyde + H+ + NADH | cytosol | 1.1.1.1, 1.1.1.71 | ERR2221198.contigs.RAST.CDS.1366 | -
ALDD2x: Aldehyde Dehydrogenase (Acetaldehyde, NAD) | Acetaldehyde + H2O + NAD+ => Acetate + 2 H+ + NADH | cytosol | 1.2.1.3, 1.2.1.5 | ERR2221198.contigs.RAST.CDS.244 | -
ACS: Acetyl Coenzyme A Synthetase | Acetate + ATP + CoA => Acetyl-CoA + AMP + Diphosphate | cytosol | 6.2.1.1 | - | -
BGLA1: 6-phospho-beta-glucosidase | 6-Phospho-beta-D-glucosyl-(1,4)-D-glucose + H2O => D-Glucose 6-phosphate + D-glucose | cytosol | 3.2.1.86 | ERR2221198.contigs.RAST.CDS.1738 or ERR2221198.contigs.RAST.CDS.2105 or ERR2221198.contigs.RAST.CDS.963 or ERR2221198.contigs.RAST.CDS.342 or ERR2221198.contigs.RAST.CDS.1589 or ERR2221198.contigs.RAST.CDS.2004 or ERR2221198.contigs.RAST.CDS.1868 or ERR2221198.contigs.RAST.CDS.148 or ERR2221198.contigs.RAST.CDS.521 or ERR2221198.contigs.RAST.CDS.994 or ERR2221198.contigs.RAST.CDS.1517 or ERR2221198.contigs.RAST.CDS.828 or ERR2221198.contigs.RAST.CDS.182 or ERR2221198.contigs.RAST.CDS.992 or ERR2221198.contigs.RAST.CDS.467 or ERR2221198.contigs.RAST.CDS.1543 or ERR2221198.contigs.RAST.CDS.726 or ERR2221198.contigs.RAST.CDS.183 or ERR2221198.contigs.RAST.CDS.891 or ERR2221198.contigs.RAST.CDS.181 or ERR2221198.contigs.RAST.CDS.767 or ERR2221198.contigs.RAST.CDS.228 | -
GALM1r: aldose 1-epimerase (glucose), reversible | beta D-glucose <=> D-glucose | cytosol | 5.1.3.3 | ERR2221198.contigs.RAST.CDS.2526 or ERR2221198.contigs.RAST.CDS.553 | -
HEX1: Hexokinase (D-Glucose:ATP) | ATP + D-glucose => ADP + D-Glucose 6-phosphate + H+ | cytosol | 2.7.1.1, 2.7.1.2 | ERR2221198.contigs.RAST.CDS.1495 | -
ENO: Enolase | D-Glycerate 2-phosphate <=> H2O + Phosphoenolpyruvate | cytosol | 4.2.1.11 | ERR2221198.contigs.RAST.CDS.1693 | -
PYK: Pyruvate Kinase | ADP + H+ + Phosphoenolpyruvate => ATP + Pyruvate | cytosol | 2.7.1.40 | ERR2221198.contigs.RAST.CDS.2156 | -
LDH_L: L-Lactate Dehydrogenase | L-lactate + NAD+ <=> H+ + NADH + Pyruvate | cytosol | 1.1.1.27 | ERR2221198.contigs.RAST.CDS.557 or ERR2221198.contigs.RAST.CDS.1064 | -
PPDK: Pyruvate,phosphate dikinase. | ATP + phosphate + Pyruvate => AMP + H+ + Phosphoenolpyruvate + Diphosphate | cytosol | 2.7.9.1 | ERR2221198.contigs.RAST.CDS.2223 | -
FRUK: fructose-1-phosphate kinase | ATP + D-Fructose 1-phosphate => ADP + D-Fructose 1,6-bisphosphate + H+ | cytosol | 2.7.1.56 | ERR2221198.contigs.RAST.CDS.78 and unknown gene | -
GLGC: glucose-1-phosphate adenylyltransferase | ATP + D-Glucose 1-phosphate + H+ => ADP alpha-D-glucoside(2-) + Diphosphate | cytosol | 2.7.7.27 | ERR2221198.contigs.RAST.CDS.1792 and ERR2221198.contigs.RAST.CDS.1791 | -
HEXb: ATPD-glucose 6-phosphotransferase | ATP + beta D-glucose => ADP + beta-D-glucose 6-phosphate + H+ | cytosol | 2.7.1.1 | ERR2221198.contigs.RAST.CDS.1495 | -
PFK_2: Phosphofructokinase | ATP + D-Tagatose 6-phosphate => ADP + H+ + D-Tagatose 1,6-biphosphate | cytosol | 2.7.1.11 | (unknown gene and ERR2221198.contigs.RAST.CDS.78) or (ERR2221198.contigs.RAST.CDS.302 or ERR2221198.contigs.RAST.CDS.799 or ERR2221198.contigs.RAST.CDS.2155 or ERR2221198.contigs.RAST.CDS.2458) | -
r0392: D-Glyceraldehyde:NAD+ Oxidoreductase Ec:1.2.1.3 | D-Glyceraldehyde + H2O + NAD+ <=> D-glycerate + 2 H+ + NADH | cytosol | 1.2.1.3 | ERR2221198.contigs.RAST.CDS.244 | -